# Elizabethkingia anophelis EABL9

Carbohydrate-active enzymes of this genome, by CAZy family (locus or protein name [GenBank protein]).
Taxonomy ID: 1117645
Lineage: cellular organisms; Bacteria; Pseudomonadati; FCB group; Bacteroidota/Chlorobiota group; Bacteroidota; Flavobacteriia; Flavobacteriales; Weeksellaceae; Elizabethkingia
Glycoside Hydrolases (GH) in 67 proteins; GlycosylTransferases (GT) in 43 proteins; Polysaccharide Lyases (PL) in 3 proteins; Carbohydrate Esterases (CE) in 3 proteins; Carbohydrate-Binding Modules (CBM) in 12 proteins

GH1
  AB9J70_05235 [XFA97184.1]
GH2
  AB9J70_04535 [XFA97047.1]
  AB9J70_09675 [XFA98024.1]
  AB9J70_18190 [XFA95910.1]
  AB9J70_10310 [XFA94392.1]
GH3
  AB9J70_17635 [XFA95803.1]
  AB9J70_05305 [XFA97197.1]
  AB9J70_07885 [XFA97693.1]
  AB9J70_08600 (BglX) [XFA97830.1]
  AB9J70_09340 [XFA97961.1]
GH5+CBM6
  AB9J70_03635 [XFA96876.1]
GH13
  AB9J70_09760 [XFA94287.1]
  AB9J70_18310 [XFA95934.1]
GH16
  AB9J70_19525 [XFA96171.1]
GH18
  AB9J70_15920 (Endof3) [XFA95468.1]
  AB9J70_19040 [XFA96079.1]
  AB9J70_09690 [XFA98027.1]
  AB9J70_15915 [XFA95467.1]
  AB9J70_07600 (Endof1) [XFA97636.1]
GH18+CE4+GT2
  AB9J70_03410 [XFA96831.1]
GH19
  AB9J70_06090 [XFA97348.1]
  AB9J70_15665 [XFA95417.1]
GH20
  AB9J70_00490 [XFA96267.1]
  AB9J70_13740 [XFA95047.1]
  AB9J70_18145 [XFA95901.1]
GH20+CBM32
  AB9J70_03815 [XFA96907.1]
GH23
  AB9J70_19420 [XFA96150.1]
GH25
  AB9J70_15300 [XFA95347.1]
GH27
  AB9J70_19100 [XFA96090.1]
GH29
  AB9J70_02185 [XFA96590.1]
  AB9J70_18200 [XFA95912.1]
  AB9J70_04530 [XFA97046.1]
  AB9J70_05310 [XFA97198.1]
  AB9J70_12265 [XFA94768.1]
  AB9J70_08800 [XFA97868.1]
GH29+CBM32
  AB9J70_05440 [XFA97223.1]
  AB9J70_05455 [XFA97226.1]
GH31+CBM32
  AB9J70_01430 [XFA96448.1]
GH35
  AB9J70_10130 [XFA94356.1]
GH36
  AB9J70_19140 [XFA96098.1]
GH37
  AB9J70_04130 [XFA96966.1]
GH43+CBM32
  AB9J70_01720 [XFA96501.1]
GH63
  AB9J70_01290 [XFA96420.1]
GH65
  AB9J70_04185 [XFA96977.1]
GH73
  AB9J70_04485 [XFA97037.1]
GH73+CBM50+CBM50
  AB9J70_15555 [XFA95398.1]
GH88
  AB9J70_19160 [XFA96102.1]
GH89
  AB9J70_09275 [XFA97948.1]
GH92
  AB9J70_09290 [XFA97951.1]
  AB9J70_14530 [XFA95195.1]
  AB9J70_01105 [XFA96386.1]
GH95
  AB9J70_09640 [XFA98017.1]
  AB9J70_09905 [XFA94311.1]
  AB9J70_16065 [XFA95497.1]
GH97
  AB9J70_01295 [XFA96421.1]
  AB9J70_10690 [XFA94465.1]
GH109
  AB9J70_04340 [XFA97008.1]
GH123
  AB9J70_18130 [XFA95898.1]
GH125
  AB9J70_01165 [XFA96397.1]
GH130
  AB9J70_02495 [XFA96652.1]
  AB9J70_02995 [XFA96751.1]
GH144
  AB9J70_08605 [XFA97831.1]
GH154
  AB9J70_18420 [XFA95956.1]
GH171
  AB9J70_17180 [XFA95718.1]
GHnc
  AB9J70_10005 [XFA94331.1]
GT1
  AB9J70_14180 [XFA95133.1]
GT2
  AB9J70_08470 [XFA97806.1]
  AB9J70_08485 [XFA97809.1]
  AB9J70_04580 [XFA97056.1]
  AB9J70_01960 [XFA96547.1]
  AB9J70_08480 [XFA97808.1]
  AB9J70_08445 [XFA97801.1]
  AB9J70_08210 [XFA97754.1]
  AB9J70_19130 [XFA96096.1]
  AB9J70_08230 [XFA97758.1]
  AB9J70_13795 [XFA95058.1]
  AB9J70_01225 [XFA96408.1]
  AB9J70_13760 [XFA95051.1]
  AB9J70_13305 [XFA94966.1]
  AB9J70_05105 [XFA97159.1]
  AB9J70_06490 [XFA97427.1]
  AB9J70_06695 [XFA97468.1]
GT4
  AB9J70_08435 [XFA97799.1]
  AB9J70_01970 [XFA96549.1]
  AB9J70_09345 (BshA) [XFA97962.1]
  AB9J70_08425 [XFA97797.1]
  AB9J70_04415 [XFA97023.1]
  AB9J70_08430 [XFA97798.1]
  AB9J70_08215 [XFA97755.1]
GT5
  AB9J70_08070 (fragment) [XFA97728.1]
  AB9J70_01180 [XFA96399.1]
GT8
  AB9J70_08465 [XFA97805.1]
GT14
  AB9J70_08455 [XFA97803.1]
  AB9J70_08450 [XFA97802.1]
GT19
  AB9J70_14050 (LpxB) [XFA95107.1]
GT28
  AB9J70_12655 (MurG) [XFA94843.1]
GT30
  AB9J70_13900 [XFA95079.1]
GT32
  AB9J70_08460 [XFA97804.1]
  AB9J70_06970 [XFA97520.1]
GT35
  AB9J70_18110 (GlgP) [XFA95894.1]
GT51
  AB9J70_04840 (MtgA) [XFA97107.1]
  AB9J70_11525 [XFA94627.1]
GT119
  AB9J70_11950 (RodA) [XFA94708.1]
  AB9J70_12650 [XFA94842.1]
GT129
  AB9J70_08440 [XFA97800.1]
GTnc
  AB9J70_07850 [XFA97686.1]
  AB9J70_13770 [XFA95053.1]
PL8
  AB9J70_07690 [XFA97654.1]
  AB9J70_07695 [XFA97655.1]
PL35
  AB9J70_07675 [XFA97651.1]
CE11
  AB9J70_05735 [XFA97280.1]
CE14
  AB9J70_13955 (Bshb1) [XFA95089.1]
CBM13
  AB9J70_00785 [XFA96323.1]
CBM20+CBM20+GH77
  AB9J70_14170 [XFA95131.1]
CBM32
  AB9J70_00430 [XFA96255.1]
CBM48+GH13
  AB9J70_01175 (GlgB) [XFA98038.1]
CBM50+CBM50+CBM50+CBM50
  AB9J70_10570 [XFA94442.1]